A KEGG organism pathway
Organism: Vibrio atlanticus (Prokaryotes > Bacteria > other Gammaproteobacteria > Vibrio)
The steps and any description are KEGG's general ones. This genome's genes are matched to them by orthology.

Reactions
* L-Tryptophan => Indole. L-Tryptophan + H2O <=> Indole + Pyruvate + Ammonia (R00673, EC 4.1.99.1). Catalysed by tryptophanase: VS_1262.
* 3-Hydroxyanthranilate => Cinnavalininate. 2 3-Hydroxyanthranilate + 4 Oxygen <=> Cinnavalininate + 2 Superoxide + 2 Hydrogen peroxide + 2 H+ (R02670, EC 1.11.1.6). Catalysed by catalase: VS_II0148.
* 2-Oxoadipate => Glutaryl-CoA. 2-Oxoadipate + CoA + NAD+ <=> Glutaryl-CoA + CO2 + NADH + H+ (R01933, EC 1.2.1.-). Catalysed by dihydrolipoyl dehydrogenase: VS_2540, VS_2881; 2-oxoglutarate dehydrogenase E2 component (dihydrolipoamide succinyltransferase): VS_2242.
* Crotonoyl-CoA => (S)-3-Hydroxybutanoyl-CoA. (S)-3-Hydroxybutanoyl-CoA <=> Crotonoyl-CoA + H2O (R03026, EC 4.2.1.17). Catalysed by 3-hydroxyacyl-CoA dehydrogenase / enoyl-CoA hydratase / 3-hydroxybutyryl-CoA epimerase: VS_0865; 3-hydroxyacyl-CoA dehydrogenase / enoyl-CoA hydratase / 3-hydroxybutyryl-CoA epimerase / enoyl-CoA isomerase: VS_0041.
* (S)-3-Hydroxybutanoyl-CoA => Acetoacetyl-CoA. (S)-3-Hydroxybutanoyl-CoA + NAD+ <=> Acetoacetyl-CoA + NADH + H+ (R01975, EC 1.1.1.35). Catalysed by 3-hydroxyacyl-CoA dehydrogenase / enoyl-CoA hydratase / 3-hydroxybutyryl-CoA epimerase: VS_0865; 3-hydroxyacyl-CoA dehydrogenase / enoyl-CoA hydratase / 3-hydroxybutyryl-CoA epimerase / enoyl-CoA isomerase: VS_0041.
* Acetoacetyl-CoA => Acetyl-CoA. 2 Acetyl-CoA <=> CoA + Acetoacetyl-CoA (R00238, EC 2.3.1.9). Catalysed by acetyl-CoA C-acetyltransferase: VS_II0585.

This pathway is Tryptophan metabolism - Vibrio atlanticus.
KEGG pathway vsp00380
Class: Metabolism > Amino acid metabolism
